Organism: Phocaeicola plebeius. Proteins placed by automatic annotation (unreviewed entries).

Member: tRNA (guanine(46)-N(7))-methyltransferase (EC 2.1.1.33). Genes: trmB (DXD04_08425, A0A3E4WDV0)
  guanosine(46) in tRNA + S-adenosyl-L-methionine = N(7)-methylguanosine(46) in tRNA + S-adenosyl-L-homocysteine [RHEA:42708]

Pathway: N(7)-methylguanine-tRNA biosynthesis (trna modification) in Phocaeicola plebeius.
